A KEGG organism pathway
Organism: Rahnella bonaserana (Prokaryotes > Bacteria > Enterobacteria > Rahnella)
The steps and any description are KEGG's general ones. This genome's genes are matched to them by orthology.

[Reaction sequence 1]
1. Putrescine => gamma-L-Glutamylputrescine. ATP + L-Glutamate + Putrescine <=> ADP + Orthophosphate + gamma-L-Glutamylputrescine (R07414, EC 6.3.1.11). Catalysed by gamma-glutamylputrescine synthase: QNM34_08145, QNM34_10980.
2. gamma-L-Glutamylputrescine => gamma-Glutamyl-gamma-aminobutyraldehyde. gamma-L-Glutamylputrescine + H2O + Oxygen <=> gamma-Glutamyl-gamma-aminobutyraldehyde + Ammonia + Hydrogen peroxide (R07415, EC 1.4.3.-). Catalysed by gamma-glutamylputrescine oxidase: QNM34_08130.
3. gamma-Glutamyl-gamma-aminobutyraldehyde => 4-(L-gamma-Glutamylamino)butanoate. gamma-Glutamyl-gamma-aminobutyraldehyde + NAD+ + H2O <=> 4-(L-gamma-Glutamylamino)butanoate + NADH + H+ (R07417, EC 1.2.1.99). Catalysed by 4-(gamma-glutamylamino)butanal dehydrogenase: QNM34_13535. Alternatively: gamma-Glutamyl-gamma-aminobutyraldehyde + NADP+ + H2O <=> 4-(L-gamma-Glutamylamino)butanoate + NADPH + H+ (R07418, EC 1.2.1.99). Catalysed by 4-(gamma-glutamylamino)butanal dehydrogenase: QNM34_13535.
4. 4-(L-gamma-Glutamylamino)butanoate => 4-Aminobutanoate. 4-(L-gamma-Glutamylamino)butanoate + H2O <=> 4-Aminobutanoate + L-Glutamate (R07419, EC 3.5.1.94). Catalysed by gamma-glutamyl-gamma-aminobutyrate hydrolase: puuD (QNM34_08140).

[Reaction sequence 2]
1. L-Arginine => N2-Succinyl-L-arginine. Succinyl-CoA + L-Arginine <=> CoA + N2-Succinyl-L-arginine (R00832, EC 2.3.1.109). Catalysed by arginine N-succinyltransferase: astA (QNM34_13190).
2. N2-Succinyl-L-arginine => N2-Succinyl-L-ornithine. N2-Succinyl-L-arginine + 2 H2O <=> N2-Succinyl-L-ornithine + CO2 + 2 Ammonia (R04189, EC 3.5.3.23). Catalysed by succinylarginine dihydrolase: astB (QNM34_13180).
3. N2-Succinyl-L-ornithine => N-Succinyl-L-glutamate 5-semialdehyde. N2-Succinyl-L-ornithine + 2-Oxoglutarate <=> N-Succinyl-L-glutamate 5-semialdehyde + L-Glutamate (R04217, EC 2.6.1.81). Catalysed by succinylornithine aminotransferase: QNM34_13195.
4. N-Succinyl-L-glutamate 5-semialdehyde => N-Succinyl-L-glutamate. N-Succinyl-L-glutamate 5-semialdehyde + NAD+ + H2O <=> N-Succinyl-L-glutamate + NADH + H+ (R05049, EC 1.2.1.71). Catalysed by succinylglutamic semialdehyde dehydrogenase: astD (QNM34_13185).
5. N-Succinyl-L-glutamate => L-Glutamate. N-Succinyl-L-glutamate + H2O <=> L-Glutamate + Succinate (R00411, EC 3.5.1.96). Catalysed by succinylglutamate desuccinylase: astE (QNM34_13175).

[Reaction sequence 3]
1. L-Glutamate => L-Glutamyl 5-phosphate. ATP + L-Glutamate <=> ADP + L-Glutamyl 5-phosphate (R00239, EC 2.7.2.11). Catalysed by glutamate 5-kinase: proB (QNM34_04950).
2. L-Glutamyl 5-phosphate => L-Glutamate 5-semialdehyde. L-Glutamate 5-semialdehyde + Orthophosphate + NADP+ <=> L-Glutamyl 5-phosphate + NADPH + H+ (R03313, EC 1.2.1.41). Catalysed by glutamate-5-semialdehyde dehydrogenase: proA (QNM34_04955).
3. L-Glutamate 5-semialdehyde <=> (S)-1-Pyrroline-5-carboxylate. L-Glutamate 5-semialdehyde <=> (S)-1-Pyrroline-5-carboxylate + H2O (R03314). Non-enzymatic.
4. (S)-1-Pyrroline-5-carboxylate <=> L-Proline. L-Proline + NADP+ <=> (S)-1-Pyrroline-5-carboxylate + NADPH + H+ (R01251, EC 1.5.1.2). Catalysed by pyrroline-5-carboxylate reductase: proC (QNM34_18195).

[Reaction sequence 4]
1. L-Proline => (S)-1-Pyrroline-5-carboxylate. L-Proline + Quinone <=> (S)-1-Pyrroline-5-carboxylate + Hydroquinone (R01253, EC 1.5.5.2). Catalysed by RHH-type transcriptional regulator, proline utilization regulon repressor / proline dehydrogenase / delta 1-pyrroline-5-carboxylate dehydrogenase: putA (QNM34_12545).
2. (S)-1-Pyrroline-5-carboxylate <=> L-Glutamate 5-semialdehyde. L-Glutamate 5-semialdehyde <=> (S)-1-Pyrroline-5-carboxylate + H2O (R03314). Non-enzymatic.
3. L-Glutamate 5-semialdehyde => L-Glutamate. L-Glutamate 5-semialdehyde + NADP+ + H2O <=> L-Glutamate + NADPH + H+ (R13148, EC 1.2.1.88). Catalysed by RHH-type transcriptional regulator, proline utilization regulon repressor / proline dehydrogenase / delta 1-pyrroline-5-carboxylate dehydrogenase: putA.

[Reaction sequence 5 (genes listed for only part of it)]
1. L-Arginine => Agmatine. L-Arginine <=> Agmatine + CO2 (R00566, EC 4.1.1.19). Catalysed by arginine decarboxylase: speA (QNM34_18110).
2. Agmatine => Putrescine. Reaction R01157. No gene is listed for this step.
3. New starting compound: S-Adenosyl-L-methionine => S-Adenosylmethioninamine. S-Adenosyl-L-methionine + H+ <=> S-Adenosylmethioninamine + CO2 (R00178, EC 4.1.1.50). Catalysed by S-adenosylmethionine decarboxylase: speD (QNM34_18760).
4. S-Adenosylmethioninamine + Putrescine => Spermidine. S-Adenosylmethioninamine + Putrescine <=> 5'-Methylthioadenosine + Spermidine (R01920, EC 2.5.1.16). Catalysed by spermidine synthase: speE (QNM34_18755).

[Further reactions]
- (S)-1-Pyrroline-5-carboxylate <=> L-Proline. L-Proline + NAD+ <=> (S)-1-Pyrroline-5-carboxylate + NADH + H+ (R01248, EC 1.5.1.2). Catalysed by pyrroline-5-carboxylate reductase: proC.
- L-Ornithine => Putrescine. L-Ornithine <=> Putrescine + CO2 (R00670, EC 4.1.1.17). Catalysed by ornithine decarboxylase: speF (QNM34_18265).
- Agmatine => N-Carbamoylputrescine. Agmatine + H2O <=> N-Carbamoylputrescine + Ammonia (R01416, EC 3.5.3.12). Catalysed by agmatine deiminase: aguA (QNM34_04735).
- N-Carbamoylputrescine => Putrescine. N-Carbamoylputrescine + H2O <=> Putrescine + CO2 + Ammonia (R01152, EC 3.5.1.53). Catalysed by N-carbamoylputrescine amidase: aguB (QNM34_04730).
- 4-Aminobutyraldehyde => 4-Aminobutanoate. 4-Aminobutyraldehyde + NAD+ + H2O <=> 4-Aminobutanoate + NADH + H+ (R02549, EC 1.2.1.19). Catalysed by aminobutyraldehyde dehydrogenase: QNM34_09395, QNM34_09420.
- Putrescine => N-Acetylputrescine. Acetyl-CoA + Putrescine <=> CoA + N-Acetylputrescine (R01154, EC 2.3.1.57). Catalysed by diamine N-acetyltransferase: speG (QNM34_16890).
- Spermidine => 4-Aminobutyraldehyde. Spermidine + Oxygen + H2O <=> 1,3-Diaminopropane + 4-Aminobutyraldehyde + Hydrogen peroxide (R01914, EC 1.5.99.6). Catalysed by spermidine dehydrogenase: QNM34_04035.
- Spermidine => 4-Aminobutyraldehyde. Spermidine + Acceptor + H2O <=> 1,3-Diaminopropane + 4-Aminobutyraldehyde + Reduced acceptor (R01915, EC 1.5.99.6). Catalysed by spermidine dehydrogenase: QNM34_04035.
- Creatinine <=> Creatine. Creatinine + H2O <=> Creatine (R01884, EC 3.5.2.10). Catalysed by creatinine amidohydrolase: QNM34_12405.
- Creatinine => N-Methylhydantoin. Creatinine + H2O <=> N-Methylhydantoin + Ammonia (R02922, EC 3.5.4.21). Catalysed by cytosine/creatinine deaminase: QNM34_01290, QNM34_12395.
- L-Glutamate 5-semialdehyde => L-Glutamate. L-Glutamate 5-semialdehyde + NAD+ + H2O <=> L-Glutamate + NADH + H+ (R00245, EC 1.2.1.88). Catalysed by RHH-type transcriptional regulator, proline utilization regulon repressor / proline dehydrogenase / delta 1-pyrroline-5-carboxylate dehydrogenase: putA.
- (S)-1-Pyrroline-5-carboxylate => L-Glutamate. (S)-1-Pyrroline-5-carboxylate + NAD+ + 2 H2O <=> L-Glutamate + NADH + H+ (R00707, EC 1.2.1.88). Catalysed by RHH-type transcriptional regulator, proline utilization regulon repressor / proline dehydrogenase / delta 1-pyrroline-5-carboxylate dehydrogenase: putA.
- L-1-Pyrroline-3-hydroxy-5-carboxylate => Hydroxyproline. Hydroxyproline + NAD+ <=> L-1-Pyrroline-3-hydroxy-5-carboxylate + NADH + H+ (R03291, EC 1.5.1.2). Catalysed by pyrroline-5-carboxylate reductase: proC.
- L-1-Pyrroline-3-hydroxy-5-carboxylate => Hydroxyproline. Hydroxyproline + NADP+ <=> L-1-Pyrroline-3-hydroxy-5-carboxylate + NADPH + H+ (R03293, EC 1.5.1.2). Catalysed by pyrroline-5-carboxylate reductase: proC.
- L-4-Hydroxyglutamate semialdehyde => L-erythro-4-Hydroxyglutamate. L-erythro-4-Hydroxyglutamate + NADH + H+ <=> L-4-Hydroxyglutamate semialdehyde + NAD+ + H2O (R05051, EC 1.2.1.88). Catalysed by RHH-type transcriptional regulator, proline utilization regulon repressor / proline dehydrogenase / delta 1-pyrroline-5-carboxylate dehydrogenase: putA.
- L-erythro-4-Hydroxyglutamate => (4R)-4-Hydroxy-2-oxoglutarate. L-erythro-4-Hydroxyglutamate + 2-Oxoglutarate <=> (4R)-4-Hydroxy-2-oxoglutarate + L-Glutamate (R05052, EC 2.6.1.1). Catalysed by aspartate aminotransferase: QNM34_07625.
- L-1-Pyrroline-3-hydroxy-5-carboxylate => L-erythro-4-Hydroxyglutamate. L-1-Pyrroline-3-hydroxy-5-carboxylate + NAD+ + 2 H2O <=> L-erythro-4-Hydroxyglutamate + NADH + H+ (R04444, EC 1.2.1.88). Catalysed by RHH-type transcriptional regulator, proline utilization regulon repressor / proline dehydrogenase / delta 1-pyrroline-5-carboxylate dehydrogenase: putA.
- L-1-Pyrroline-3-hydroxy-5-carboxylate => L-erythro-4-Hydroxyglutamate. L-1-Pyrroline-3-hydroxy-5-carboxylate + NADP+ + 2 H2O <=> L-erythro-4-Hydroxyglutamate + NADPH + H+ (R04445, EC 1.2.1.88). Catalysed by RHH-type transcriptional regulator, proline utilization regulon repressor / proline dehydrogenase / delta 1-pyrroline-5-carboxylate dehydrogenase: putA.
- Peptide => L-Proline. Peptide + H2O <=> L-Proline + Peptide (R00135, EC 3.4.11.5). Catalysed by proline iminopeptidase: pip (QNM34_14795).

[Compounds on the reference map, across all species]
Peptide; S-Adenosyl-L-methionine; Pyruvate; L-Glutamate; Glyoxylate; L-Arginine; L-Ornithine; Urea; Putrescine; L-Proline; Agmatine; Sarcosine; p-Coumaroyl-CoA; Creatine; Spermidine; 4-Aminobutanoate; Feruloyl-CoA; 5-Aminopentanoate; N-Carbamoylputrescine; L-Aspartate 4-semialdehyde; Nitric oxide; 4-Aminobutyraldehyde; Guanidinoacetate; Spermine; D-Proline; Creatinine; Homocarnosine; 1,3-Diaminopropane; 4-Guanidinobutanoate; N-Carbamoylsarcosine; 5-Amino-2-oxopentanoic acid; S-Adenosylmethioninamine; Hydroxyproline; L-Glutamate 5-semialdehyde; N-Acetyl-L-glutamate 5-semialdehyde; Nopaline; Phosphocreatine; N-Methylhydantoin; 4-Guanidinobutanal; N-Acetylputrescine; 4-Acetamidobutanoate; 4-Guanidinobutanamide; Phosphoguanidinoacetate; L-Glutamyl 5-phosphate; N2-Succinyl-L-arginine; Norspermidine; N2-Succinyl-L-ornithine; 1-Pyrroline-2-carboxylate; 5-Guanidino-2-oxopentanoate; (S)-1-Pyrroline-5-carboxylate; Octopine; L-1-Pyrroline-3-hydroxy-5-carboxylate; trans-3-Hydroxy-L-proline; N-Succinyl-L-glutamate; N-Succinyl-L-glutamate 5-semialdehyde; N(omega)-Hydroxyarginine; N4-Acetylaminobutanal; L-4-Hydroxyglutamate semialdehyde; L-Arginine phosphate; (4R)-4-Hydroxy-2-oxoglutarate; L-erythro-4-Hydroxyglutamate; Feruloylputrescine; gamma-L-Glutamylputrescine; gamma-Glutamyl-gamma-aminobutyraldehyde; 4-(L-gamma-Glutamylamino)butanoate; Carboxyspermidine; Carboxynorspermidine; p-Coumaroylputrescine; cis-3-Hydroxy-L-proline

Name of this pathway: Arginine and proline metabolism - Rahnella bonaserana
KEGG pathway rbon00330
Class: Metabolism > Amino acid metabolism

[Modules complete in this genome]
- GABA biosynthesis, prokaryotes, putrescine => GABA (M00136)
- Proline biosynthesis, glutamate => proline (M00015)
- Arginine succinyltransferase pathway, arginine => glutamate (M00879)
- Proline degradation, proline => glutamate (M00970)

[Related pathways]
- Citrate cycle (TCA cycle); Arginine biosynthesis; Alanine, aspartate and glutamate metabolism; Glycine, serine and threonine metabolism; Cysteine and methionine metabolism; Lysine degradation; beta-Alanine metabolism; D-Amino acid metabolism; Glutathione metabolism; Glyoxylate and dicarboxylate metabolism; Butanoate metabolism; Pantothenate and CoA biosynthesis
